Organism: Lodderomyces orthopsilosis Co 90-125. Proteins placed by automatic annotation (unreviewed entries).

Sub-pathway: D-ribose 5-phosphate from beta-D-ribopyranose
Step 2 of 2: ribokinase (EC 2.7.1.15). Genes: RBK1 (CORT_0D01390, H8X4P6)
  D-ribose + ATP = D-ribose 5-phosphate + ADP + H(+) [RHEA:13697]

Pathway: D-ribose degradation (carbohydrate metabolism) in Lodderomyces orthopsilosis Co 90-125.
